A KEGG organism pathway
Organism: Comamonas sp. B21-038 (Prokaryotes > Bacteria > Betaproteobacteria > Comamonas)
Derived from the reference map by orthology, which does not show that the pathway is active here.

Reactions:
  2-Fluorobenzoate => 2-Fluorocyclohexadiene-cis,cis-1,2-diol-1-carboxylate. 2-Fluorobenzoate + NADH + H+ + Oxygen <=> 2-Fluorocyclohexadiene-cis,cis-1,2-diol-1-carboxylate + NAD+ (R08100, EC 1.14.12.10). Catalysed by benzoate/toluate 1,2-dioxygenase subunit alpha: MJ205_11285; benzoate/toluate 1,2-dioxygenase subunit beta: benB (MJ205_11290); benzoate/toluate 1,2-dioxygenase reductase component: MJ205_11295.
  2-Fluorobenzoate => 6-Fluorocyclohexadiene-cis,cis-1,2-diol-1-carboxylate. 2-Fluorobenzoate + NADH + H+ + Oxygen <=> 6-Fluorocyclohexadiene-cis,cis-1,2-diol-1-carboxylate + NAD+ (R08101, EC 1.14.12.10). Catalysed by benzoate/toluate 1,2-dioxygenase subunit alpha: MJ205_11285; benzoate/toluate 1,2-dioxygenase subunit beta: benB; benzoate/toluate 1,2-dioxygenase reductase component: MJ205_11295.
  3-Fluorocatechol => 2-Fluoro-cis,cis-muconate. 3-Fluorocatechol + Oxygen <=> 2-Fluoro-cis,cis-muconate (R08114, EC 1.13.11.1). Catalysed by catechol 1,2-dioxygenase: catA (MJ205_11280).
  5-Fluoromuconolactone => 2-Maleylacetate. 5-Fluoromuconolactone + H2O <=> 2-Maleylacetate + Hydrofluoric acid (R08120, EC 3.1.1.45). Catalysed by carboxymethylenebutenolidase: MJ205_21485, MJ205_23055.
  4-Fluorocatechol => 3-Fluoro-cis,cis-muconate. 4-Fluorocatechol + Oxygen <=> 3-Fluoro-cis,cis-muconate (R08115, EC 1.13.11.1). Catalysed by catechol 1,2-dioxygenase: catA.
  3-Fluoro-cis,cis-muconate <=> 4-Fluoromuconolactone (R08116, EC 5.5.1.1). Catalysed by muconate cycloisomerase: MJ205_11275.
  4-Fluoromuconolactone => 2-Maleylacetate. 4-Fluoromuconolactone + H2O <=> 2-Maleylacetate + Hydrofluoric acid (R08121, EC 3.1.1.45). Catalysed by carboxymethylenebutenolidase: MJ205_21485, MJ205_23055.
  3-Fluorobenzoate => 3-Fluorocyclohexadiene-cis,cis-1,2-diol-1-carboxylate. 3-Fluorobenzoate + NADH + Oxygen + H+ <=> 3-Fluorocyclohexadiene-cis,cis-1,2-diol-1-carboxylate + NAD+ (R08108, EC 1.14.12.10). Catalysed by benzoate/toluate 1,2-dioxygenase subunit alpha: MJ205_11285; benzoate/toluate 1,2-dioxygenase subunit beta: benB; benzoate/toluate 1,2-dioxygenase reductase component: MJ205_11295.
  3-Fluorocyclohexadiene-cis,cis-1,2-diol-1-carboxylate => 3-Fluorocatechol. 3-Fluorocyclohexadiene-cis,cis-1,2-diol-1-carboxylate + NAD+ <=> 3-Fluorocatechol + NADH + CO2 + H+ (R08111, EC 1.3.1.25). Catalysed by dihydroxycyclohexadiene carboxylate dehydrogenase: MJ205_11300.
  3-Fluorobenzoate => 5-Fluorocyclohexadiene-cis,cis-1,2-diol-1-carboxylate. 3-Fluorobenzoate + NADH + H+ + Oxygen <=> 5-Fluorocyclohexadiene-cis,cis-1,2-diol-1-carboxylate + NAD+ (R08109, EC 1.14.12.10). Catalysed by benzoate/toluate 1,2-dioxygenase subunit alpha: MJ205_11285; benzoate/toluate 1,2-dioxygenase subunit beta: benB; benzoate/toluate 1,2-dioxygenase reductase component: MJ205_11295.
  5-Fluorocyclohexadiene-cis,cis-1,2-diol-1-carboxylate => 4-Fluorocatechol. 5-Fluorocyclohexadiene-cis,cis-1,2-diol-1-carboxylate + NAD+ <=> 4-Fluorocatechol + NADH + CO2 + H+ (R08112, EC 1.3.1.25). Catalysed by dihydroxycyclohexadiene carboxylate dehydrogenase: MJ205_11300.
  4-Fluorobenzoate => 4-Fluorocyclohexadiene-cis,cis-1,2-diol-1-carboxylate. 4-Fluorobenzoate + NADH + H+ + Oxygen <=> 4-Fluorocyclohexadiene-cis,cis-1,2-diol-1-carboxylate + NAD+ (R08110, EC 1.14.12.10). Catalysed by benzoate/toluate 1,2-dioxygenase subunit alpha: MJ205_11285; benzoate/toluate 1,2-dioxygenase subunit beta: benB; benzoate/toluate 1,2-dioxygenase reductase component: MJ205_11295.
  4-Fluorocyclohexadiene-cis,cis-1,2-diol-1-carboxylate => 4-Fluorocatechol. 4-Fluorocyclohexadiene-cis,cis-1,2-diol-1-carboxylate + NAD+ <=> 4-Fluorocatechol + NADH + CO2 + H+ (R08113, EC 1.3.1.25). Catalysed by dihydroxycyclohexadiene carboxylate dehydrogenase: MJ205_11300.

Compounds on the reference map, across all species:
Catechol; 2-Maleylacetate; 2-Chlorobenzoate; 2-Fluorobenzoate; 3-Fluorobenzoate; 4-Chlorobenzoate; 4-Fluorobenzoate; 4-Fluorobenzoyl-CoA; 4-Hydroxybenzoyl-CoA; 3,5-Dibromo-4-hydroxybenzoate; Bromoxynil; 4-Chlorobenzoyl-CoA; 2,4-Dichlorobenzoate; 2,4-Dichlorobenzoyl-CoA; Fluorobenzene; 3,5-Dibromo-4-hydroxybenzamide; 2,6-Dibromophenol; 2,6-Dibromohydroquinone; 2-Bromomaleylacetate; 3-Fluorocatechol; 4-Fluorocatechol; 3-Fluoro-cis,cis-muconate; 2-Fluoro-cis,cis-muconate; 4-Fluoromuconolactone; 5-Fluoromuconolactone; 3-Fluorocyclohexadiene-cis,cis-1,2-diol-1-carboxylate; 5-Fluorocyclohexadiene-cis,cis-1,2-diol-1-carboxylate; 4-Fluorocyclohexadiene-cis,cis-1,2-diol-1-carboxylate; 6-Fluorocyclohexadiene-cis,cis-1,2-diol-1-carboxylate; 2-Fluorocyclohexadiene-cis,cis-1,2-diol-1-carboxylate; 4-Fluorocyclohexadiene-cis,cis-1,2-diol; 1-Fluorocyclohexadiene-cis,cis-1,2-diol

Name of this pathway: Fluorobenzoate degradation - Comamonas sp. B21-038
KEGG pathway comb00364
Class: Metabolism > Xenobiotics biodegradation and metabolism

Related pathways:
  Benzoate degradation; Dioxin degradation
